# Cytoskeleton organisation > microtubular network > Kinesin microtubule-based motor protein activities > motor protein (Kinesin-9)

Organism: Physcomitrium patens
Source: MapMan bin assignment (MapMan store resource 542)

Genes assigned to this bin (2):
- pp3c3_26490v3.1
- pp3c4_16190v3.1

Identifier: 20.1.3.8
Parent bin: Cytoskeleton organisation > microtubular network > Kinesin microtubule-based motor protein activities
